S-adenosyl-L-methionine biosynthesis in Thermoanaerobaculum aquaticum

Class: Amino-acid biosynthesis. Proteins placed by automatic annotation (unreviewed entries).

Sub-pathway: S-adenosyl-L-methionine from L-methionine
Step 1 of 1: methionine adenosyltransferase (EC 2.5.1.6). Genes: metK (EG19_02175, A0A062XSJ1)
  L-methionine + ATP + H2O = S-adenosyl-L-methionine + phosphate + diphosphate [RHEA:21080]
